Organism: Clostridium cylindrosporum DSM 605. Proteins placed by automatic annotation (unreviewed entries).

Sub-pathway: isopentenyl diphosphate from 1-deoxy-D-xylulose 5-phosphate
Step 1 of 6: 1-deoxy-D-xylulose-5-phosphate reductoisomerase (EC 1.1.1.267). Genes: dxr (CLCY_7c01230, A0A0J8G623)
  2-C-methyl-D-erythritol 4-phosphate + NADP(+) = 1-deoxy-D-xylulose 5-phosphate + NADPH + H(+) [RHEA:13717]
Step 2 of 6: 2-C-methyl-D-erythritol 4-phosphate cytidylyltransferase (EC 2.7.7.60). Genes: ispD (CLCY_12c00100, A0A0J8D989)
  2-C-methyl-D-erythritol 4-phosphate + CTP + H(+) = 4-CDP-2-C-methyl-D-erythritol + diphosphate [RHEA:13429]
Step 3 of 6: 4-(cytidine 5'-diphospho)-2-C-methyl-D-erythritol kinase (EC 2.7.1.148). Genes: ispE (CLCY_5c00600, A0A0J8G583)
  4-CDP-2-C-methyl-D-erythritol + ATP = 4-CDP-2-C-methyl-D-erythritol 2-phosphate + ADP + H(+) [RHEA:18437]
Step 4 of 6: 2-C-methyl-D-erythritol 2,4-cyclodiphosphate synthase (EC 4.6.1.12). Genes: ispF (CLCY_12c00090, A0A0J8G3Z6)
  4-CDP-2-C-methyl-D-erythritol 2-phosphate = 2-C-methyl-D-erythritol 2,4-cyclic diphosphate + CMP [RHEA:23864]
Step 5 of 6: (E)-4-hydroxy-3-methylbut-2-enyl-diphosphate synthase (flavodoxin) (EC 1.17.7.3). Genes: ispG (CLCY_7c01210, A0A0J8DFR2)
  (2E)-4-hydroxy-3-methylbut-2-enyl diphosphate + oxidized [flavodoxin] + H2O + 2 H(+) = 2-C-methyl-D-erythritol 2,4-cyclic diphosphate + reduced [flavodoxin] [RHEA:43604]
Step 6 of 6: 4-hydroxy-3-methylbut-2-enyl diphosphate reductase (EC 1.17.7.4). Genes: ispH (CLCY_2c01480, A0A0J8DAQ8)
  dimethylallyl diphosphate + 2 oxidized [2Fe-2S]-[ferredoxin] + H2O = (2E)-4-hydroxy-3-methylbut-2-enyl diphosphate + 2 reduced [2Fe-2S]-[ferredoxin] + 2 H(+) [RHEA:24825]
  isopentenyl diphosphate + 2 oxidized [2Fe-2S]-[ferredoxin] + H2O = (2E)-4-hydroxy-3-methylbut-2-enyl diphosphate + 2 reduced [2Fe-2S]-[ferredoxin] + 2 H(+) [RHEA:24488]

Pathway: isopentenyl diphosphate biosynthesis via DXP pathway (isoprenoid biosynthesis) in Clostridium cylindrosporum DSM 605.
